Organism: Wallemia ichthyophaga EXF-994. Proteins placed by automatic annotation (unreviewed entries).

Sub-pathway: lanosterol from farnesyl diphosphate
Step 1 of 3: squalene synthase (EC 2.5.1.21). Genes: J056_001663 (R9ABI4)
  2 (2E,6E)-farnesyl diphosphate + NADPH + H(+) = squalene + 2 diphosphate + NADP(+) [RHEA:32295]
  2 (2E,6E)-farnesyl diphosphate + NADH + H(+) = squalene + 2 diphosphate + NAD(+) [RHEA:32299]
Step 2 of 3: squalene monooxygenase (EC 1.14.14.17). Genes: J056_000439 (R9AEJ7)
  squalene + reduced [NADPH--hemoprotein reductase] + O2 = (S)-2,3-epoxysqualene + oxidized [NADPH--hemoprotein reductase] + H2O + H(+) [RHEA:25282]

Pathway: lanosterol biosynthesis (terpene metabolism) in Wallemia ichthyophaga EXF-994.
